Pathway: TNF signaling pathway - Odocoileus virginianus (white-tailed deer)
KEGG pathway ovr04668
Organism: Odocoileus virginianus (white-tailed deer) (Eukaryotes > Animals > Mammals > Artiodactyla)
The steps and any description are KEGG's general ones. This genome's genes are matched to them by orthology.
Class: Environmental Information Processing > Signal transduction

[Interactions and regulation (reference wiring, genes placed by orthology)]
TNF activates TNFRSF1A.
TNFRSF1A activates TRADD.
TNFRSF1A dissociates from BAG4/139037191 [BAG4].
TRAF2/TRAF5 activates MAP3K7, MAP3K14 and BIRC2/BIRC3.
BIRC2/BIRC3 ubiquitinates RIPK1.
RIPK1 activates IKBKG.
MAP3K7 phosphorylates MAP2K4/MAP2K7, MAP2K3/MAP2K6 and IKBKB.
MAP2K3/MAP2K6 phosphorylates MAPK14 group (MAPK14, MAPK13, MAPK11, MAPK12).
MAPK14 group activates CEBPB.
MAPK14 group acts indirectly on RPS6KA5/RPS6KA4.
RPS6KA5/RPS6KA4 activates CREB1 group (CREB1, CREB3L1, CREB3, CREB3L4, CREB3L3, CREB3L2, ATF2, ATF4, CREB5, ATF6B).
MAP2K4/MAP2K7 phosphorylates MAPK9/MAPK10/MAPK8.
MAPK9/MAPK10/MAPK8 acts indirectly on JUN/FOS.
MAPK9/MAPK10/MAPK8 activates ITCH by phosphorylation.
IKBKB phosphorylates NFKBIA.
NFKBIA dissociates from RELA/NFKB1.
MAP3K14 phosphorylates CHUK.
MAP3K5 activates MAP2K4/MAP2K7.
MAP3K8 activates MAP2K4/MAP2K7.
MAP3K8 phosphorylates MAP2K1.
MAP2K1 phosphorylates MAPK3/MAPK1/110134021 [ERK].
MAPK3/MAPK1/110134021 [ERK] acts indirectly on RPS6KA5/RPS6KA4.
RIPK1 binds RIPK3.
RIPK3 phosphorylates MLKL.
MLKL activates PGAM5.
RIPK1 activates FADD by phosphorylation.
PGAM5 activates DNM1L by dephosphorylation.
TNF/LTA activates TNFRSF1B.
TNFRSF1B activates TRAF2 and DAB2IP.
TNFRSF1B indirectly activates IRF1.
TRAF2 activates PIK3CA group (PIK3CA, PIK3CD, PIK3R3, PIK3R2, PIK3R1), MAP3K14 and BIRC2/BIRC3.
MAP3K14 phosphorylates IKBKG/IKBKB/CHUK.
IKBKG/IKBKB/CHUK phosphorylates NFKBIA.
PIK3CA group acts indirectly on AKT1/AKT3/AKT2 (phosphorylation).
BIRC2/BIRC3 activates RIPK1.
RIPK1 activates MAP2K3.
MAP2K3 phosphorylates MAPK14 group.
DAB2IP acts indirectly on MAPK9/MAPK10/MAPK8.
MAPK9/MAPK10/MAPK8 phosphorylates JUN.
IRF1 induces expression of 110122128 [IFNB]/110122129 [IFNB]/139039507 [IFNB].

[Genes]
PIK3CA (110128409): phosphatidylinositol-4,5-bisphosphate 3-kinase catalytic subunit alpha/beta/delta [K00922; EC 2.7.1.153]
PIK3CD (110133401): phosphatidylinositol-4,5-bisphosphate 3-kinase catalytic subunit alpha/beta/delta [K00922; EC 2.7.1.153]
110141478: matrix metalloproteinase-3 (stromelysin 1, progelatinase) [K01394; EC 3.4.24.17]
CASP3 (110148264): caspase 3 [K02187; EC 3.4.22.56]
FADD (110143625): FAS-associated death domain protein [K02373]
NFKB1 (110142656): nuclear factor NF-kappa-B p105 subunit [K02580]
PIK3R3 (110127085): phosphoinositide-3-kinase regulatory subunit alpha/beta/delta [K02649]
PIK3R2 (110131686): phosphoinositide-3-kinase regulatory subunit alpha/beta/delta [K02649]
PIK3R1 (110151992): phosphoinositide-3-kinase regulatory subunit alpha/beta/delta [K02649]
RIPK1 (110133562): receptor-interacting serine/threonine-protein kinase 1 [K02861; EC 2.7.11.1]
TNF (110146721): tumor necrosis factor superfamily, member 2 [K03156]
TNFRSF1A (110128120): (RefSeq) tumor necrosis factor receptor superfamily member 1A [K03158]
TRADD (110131936): tumor necrosis factor receptor type 1-associated DEATH domain protein [K03171]
TRAF1 (110137331): TNF receptor-associated factor 1 [K03172]
TRAF2 (110134091): TNF receptor-associated factor 2 [K03173; EC 2.3.2.27]
TRAF3 (110150499): TNF receptor-associated factor 3 [K03174]
MAP2K1 (110126920): mitogen-activated protein kinase kinase 1 [K04368; EC 2.7.12.2]
MAPK3 (110131754): mitogen-activated protein kinase 1/3 [K04371; EC 2.7.11.24]
110134021: mitogen-activated protein kinase 1/3 [K04371; EC 2.7.11.24]
MAPK1 (110147721): mitogen-activated protein kinase 1/3 [K04371; EC 2.7.11.24]
ATF4 (110130094): cyclic AMP-dependent transcription factor ATF-4 [K04374]
FOS (110140141): proto-oncogene protein c-fos [K04379]
FAS (110138638): (RefSeq) tumor necrosis factor receptor superfamily member 6 isoform X1 [K04390]
CASP7 (110150632): caspase 7 [K04397; EC 3.4.22.60]
TAB1 (110130039): TAK1-binding protein 1 [K04403]
TAB2 (110137388): TAK1-binding protein 2 [K04404]
MAP3K8 (110151979): mitogen-activated protein kinase kinase kinase 8 [K04415; EC 2.7.11.25]
MAP3K5 (110140316): mitogen-activated protein kinase kinase kinase 5 [K04426; EC 2.7.11.25]
MAP3K7 (110123644): mitogen-activated protein kinase kinase kinase 7 [K04427; EC 2.7.11.25]
MAP2K4 (110146312): mitogen-activated protein kinase kinase 4 [K04430; EC 2.7.12.2]
MAP2K7 (110140432): mitogen-activated protein kinase kinase 7 [K04431; EC 2.7.12.2]
MAP2K3 (110151006): mitogen-activated protein kinase kinase 3 [K04432; EC 2.7.12.2]
MAP2K6 (110145173): mitogen-activated protein kinase kinase 6 [K04433; EC 2.7.12.2]
MAPK9 (110124700): mitogen-activated protein kinase 8/9/10 (c-Jun N-terminal kinase) [K04440; EC 2.7.11.24]
MAPK10 (110142760): mitogen-activated protein kinase 8/9/10 (c-Jun N-terminal kinase) [K04440; EC 2.7.11.24]
MAPK8 (110152500): mitogen-activated protein kinase 8/9/10 (c-Jun N-terminal kinase) [K04440; EC 2.7.11.24]
MAPK14 (110126246): p38 MAP kinase [K04441; EC 2.7.11.24]
MAPK13 (110126266): p38 MAP kinase [K04441; EC 2.7.11.24]
MAPK11 (110130173): p38 MAP kinase [K04441; EC 2.7.11.24]
MAPK12 (110130210): p38 MAP kinase [K04441; EC 2.7.11.24]
RPS6KA5 (110141778): ribosomal protein S6 kinase alpha-5 [K04445; EC 2.7.11.1]
JUN (110145522): transcription factor AP-1 [K04448]
ATF2 (110134495): cyclic AMP-dependent transcription factor ATF-2 [K04450]
AKT1 (110139687): RAC serine/threonine-protein kinase [K04456; EC 2.7.11.1]
AKT3 (110144907): RAC serine/threonine-protein kinase [K04456; EC 2.7.11.1]
AKT2 (110150104): RAC serine/threonine-protein kinase [K04456; EC 2.7.11.1]
MAP3K14 (110124793): mitogen-activated protein kinase kinase kinase 14 [K04466; EC 2.7.11.25]
CHUK (110122947): inhibitor of nuclear factor kappa-B kinase subunit alpha [K04467; EC 2.7.11.10]
IL1B (110132571): interleukin 1 beta [K04519]
SOCS3 (110134484): suppressor of cytokine signaling 3 [K04696]
XIAP (110137701): E3 ubiquitin-protein ligase XIAP [K04725; EC 2.3.2.27]
NFKBIA (110122883): NF-kappa-B inhibitor alpha [K04734]
RELA (110145932): transcription factor p65 [K04735]
TNFRSF1B (110139530): (RefSeq) tumor necrosis factor receptor superfamily member 1B [K05141]
IL18R1 (110125698): (RefSeq) interleukin-18 receptor 1 isoform X1 [K05173]
IL6 (110136592): interleukin 6 [K05405]
110122128: interferon beta-2-like [K05415]
110122129: interferon beta-2-like [K05415]
139039507: interferon beta-2-like [K05415]
LIF (110146318): leukemia inhibitory factor [K05419]
CSF2 (110146215): granulocyte-macrophage colony-stimulating factor [K05427]
IL15 (110139813): interleukin 15 [K05433]
VEGFC (110135417): vascular endothelial growth factor C/D [K05449]
VEGFD (110150430): vascular endothelial growth factor C/D [K05449]
LTA (110146722): lymphotoxin alpha (TNF superfamily, member 1) [K05468]
110131882: C-X-C motif chemokine 5/6 [K05506]
CX3CL1 (110144011): C-X3-C motif chemokine 1 [K05508]
ITCH (110134561): E3 ubiquitin-protein ligase Itchy [K05632; EC 2.3.2.26]
CREB1 (110150808): cyclic AMP-responsive element-binding protein 1 [K05870]
JAG1 (110141721): (RefSeq) protein jagged-1 [K06052]
ADAM17 (110149565): (RefSeq) disintegrin and metalloproteinase domain-containing protein 17 isoform X1 [K06059; EC 3.4.24.86]
110142913: intercellular adhesion molecule 1 isoform X2 [K06490]
SELE (110125238): (RefSeq) E-selectin [K06494]
VCAM1 (110145662): (RefSeq) vascular cell adhesion protein 1 isoform X1 [K06527]
IKBKB (110129762): inhibitor of nuclear factor kappa-B kinase subunit beta [K07209; EC 2.7.11.10]
IKBKG (110137460): inhibitor of nuclear factor kappa-B kinase subunit gamma [K07210]
MMP14 (110147730): matrix metalloproteinase-14 (membrane-inserted) [K07763; EC 3.4.24.80]
CYLD (110136082): ubiquitin carboxyl-terminal hydrolase CYLD [K08601; EC 3.4.19.12]
RIPK3 (110129542): receptor-interacting serine/threonine-protein kinase 3 [K08847; EC 2.7.11.1]
MLKL (110134587): mixed lineage kinase domain-like [K08849; EC 2.7.11.1]
JUNB (110133306): transcription factor jun-B [K09028]
CREB5 (110136668): cyclic AMP-responsive element-binding protein 5 [K09047]
CREB3L1 (110122636): cyclic AMP-responsive element-binding protein 3 [K09048]
CREB3 (110129214): cyclic AMP-responsive element-binding protein 3 [K09048]
CREB3L4 (110135673): cyclic AMP-responsive element-binding protein 3 [K09048]
CREB3L3 (110138342): cyclic AMP-responsive element-binding protein 3 [K09048]
CREB3L2 (110148716): cyclic AMP-responsive element-binding protein 3 [K09048]
ATF6B (110147757): cyclic AMP-dependent transcription factor ATF-6 beta [K09049]
BCL3 (110137011): B-cell CLL/lymphoma 3 protein [K09258]
IRF1 (110141108): interferon regulatory factor 1 [K09444]
BAG4 (110126535): BCL2-associated athanogene 4 [K09558]
139037191: BCL2-associated athanogene 4 [K09558]
TRAF5 (110129846): TNF receptor-associated factor 5 [K09849]
CEBPB (110134455): CCAAT/enhancer binding protein (C/EBP), beta [K10048]
NOD2 (110136083): nucleotide-binding oligomerization domain-containing protein 2 [K10165]
TNFAIP3 (110130251): tumor necrosis factor, alpha-induced protein 3 [K11859; EC 3.4.19.12]
PTGS2 (110147462): prostaglandin-endoperoxide synthase 2 [K11987; EC 1.14.99.1]
CCL5 (110142902): C-C motif chemokine 5 [K12499]
CXCL10 (110137949): C-X-C motif chemokine 10 [K12671]
TAB3 (110123263): TAK1-binding protein 3 [K12793]
110145794: C-C motif chemokine 2 [K14624]
PGAM5 (110145420): serine/threonine-protein phosphatase PGAM5 [K15637; EC 3.1.3.16]
BIRC2 (110131055): baculoviral IAP repeat-containing protein 2/3 [K16060]
BIRC3 (110131057): baculoviral IAP repeat-containing protein 2/3 [K16060]
EDN1 (110142602): endothelin-1 [K16366]
RPS6KA4 (110143621): ribosomal protein S6 kinase alpha-4 [K16510; EC 2.7.11.1]
DNM1L (110146086): dynamin 1-like protein [K17065; EC 3.6.5.5]
DAB2IP (110146665): disabled homolog 2-interacting protein [K19901]
FRMD8 (110145920): FERM domain-containing protein 8 [K23972]
